Organism: Oryza sativa Japonica Group
Source: MapMan bin assignment (MapMan store resource 541)

Large subunit (2):
p0c512|rbl_orysj, LOC_Os10g21268

Small subunit (4):
- LOC4328326 (ribulose bisphosphate carboxylase small subunit, chloroplastic)
- LOC4351966 (ribulose bisphosphate carboxylase small chain, chloroplastic-like)
- LOC4352021 (ribulose bisphosphate carboxylase small subunit, chloroplastic)
- LOC_Os12g19381

MapMan bin: Photosynthesis > calvin cycle > ribulose-1,5-bisphosphat carboxylase/oxygenase (RuBisCo) activity > RuBisCo heterodimer
Identifier: 1.2.1.1
Parent bin: Photosynthesis > calvin cycle > ribulose-1,5-bisphosphat carboxylase/oxygenase (RuBisCo) activity
Child terms with annotated genes: Photosynthesis > calvin cycle > ribulose-1,5-bisphosphat carboxylase/oxygenase (RuBisCo) activity > RuBisCo heterodimer > large subunit (2); Photosynthesis > calvin cycle > ribulose-1,5-bisphosphat carboxylase/oxygenase (RuBisCo) activity > RuBisCo heterodimer > small subunit (4)
